Carbohydrate-active enzymes of one genome, by CAZy family (locus or protein name [GenBank protein]).
Glycoside Hydrolases (GH) in 181 proteins; GlycosylTransferases (GT) in 72 proteins; Polysaccharide Lyases (PL) in 5 proteins; Carbohydrate Esterases (CE) in 18 proteins; Auxiliary Activitys (AA) in 3 proteins; Carbohydrate-Binding Modules (CBM) in 73 proteins

GH1
  AB5J72_42160 [XDS11260.1]
  AB5J72_18690 [XDS07070.1]
  AB5J72_16840 [XDS06737.1]
GH2
  AB5J72_44965 [XDS11753.1]
  AB5J72_06535 [XDS04900.1]
  AB5J72_37825 [XDS10520.1]
GH3
  AB5J72_00740 [XDS03884.1]
  AB5J72_36945 [XDS10371.1]
  AB5J72_41690 (fragment) [XDS11177.1]
  AB5J72_18405 [XDS07016.1]
  AB5J72_16165 [XDS06617.1]
GH3+CBM6
  AB5J72_34895 [XDS10004.1]
GH4
  AB5J72_42360 [XDS11295.1]
  AB5J72_17765 [XDS06902.1]
GH5
  AB5J72_46020 [XDS11933.1]
  AB5J72_45205 [XDS11795.1]
  AB5J72_43890 [XDS11558.1]
GH6
  AB5J72_18925 [XDS07113.1]
  AB5J72_10920 [XDS12893.1]
  AB5J72_40290 (fragment) [XDS13178.1]
GH9
  AB5J72_42945 [XDS11395.1]
GH10+CBM13+GH62
  AB5J72_26250 [XDS08444.1]
GH11
  AB5J72_00715 [XDS03881.1]
GH12
  AB5J72_34930 [XDS10011.1]
GH12+CBM2
  AB5J72_00705 [XDS03879.1]
GH13
  AB5J72_33380 [XDS09729.1]
  AB5J72_42425 [XDS11307.1]
  AB5J72_15345 [XDS06467.1]
  AB5J72_05105 (TreS) [XDS04642.1]
  AB5J72_33375 (TreS) [XDS09728.1]
  AB5J72_15350 [XDS06468.1]
  AB5J72_39310 [XDS10779.1]
  AB5J72_37460 (TreY) [XDS10465.1]
  AB5J72_13755 [XDS06174.1]
  AB5J72_05100 [XDS04641.1]
GH13+CBM20+CBM20
  AB5J72_15340 [XDS06466.1]
GH13+CBM41+CBM41+CBM48+GH13
  AB5J72_15335 (PulA) [XDS06465.1]
GH15
  AB5J72_12835 [XDS12914.1]
  AB5J72_13170 [XDS06067.1]
  AB5J72_01675 [XDS04026.1]
  AB5J72_08530 [XDS05248.1]
  AB5J72_45520 [XDS11851.1]
GH16
  AB5J72_21295 [XDS07545.1]
  AB5J72_30920 [XDS09280.1]
  AB5J72_26210 [XDS08437.1]
GH16+CBM6
  AB5J72_42330 [XDS11291.1]
GH18
  AB5J72_47220 [XDS12132.1]
  AB5J72_10805 [XDS05644.1]
  AB5J72_41260 [XDS11105.1]
  AB5J72_16700 [XDS06714.1]
GH18+CBM16
  AB5J72_07490 [XDS05065.1]
  AB5J72_46240 [XDS11970.1]
GH18+CBM5
  AB5J72_45720 [XDS11888.1]
GH19
  AB5J72_46825 [XDS12069.1]
GH20
  AB5J72_19405 [XDS07200.1]
  AB5J72_30480 [XDS09200.1]
  AB5J72_18590 [XDS07051.1]
  AB5J72_43860 [XDS11552.1]
GH23
  AB5J72_00835 [XDS03899.1]
  AB5J72_23400 [XDS13013.1]
GH25
  AB5J72_33550 [XDS09754.1]
  AB5J72_32750 [XDS09614.1]
  AB5J72_04605 [XDS04555.1]
  AB5J72_07440 [XDS05056.1]
  AB5J72_08885 [XDS05309.1]
  AB5J72_13255 [XDS06083.1]
GH26
  AB5J72_00310 [XDS03826.1]
GH27
  AB5J72_04845 [XDS04596.1]
GH27+CBM13
  AB5J72_49395 [XDS12479.1]
GH27+CBM35
  AB5J72_03330 [XDS04319.1]
GH27+CBM51
  AB5J72_08130 [XDS05181.1]
GH27+CBMnc+CBM13
  AB5J72_45230 [XDS11799.1]
GH29
  AB5J72_43855 [XDS11551.1]
  AB5J72_43865 [XDS11553.1]
GH30
  AB5J72_19040 [XDS07134.1]
GH30+CBM13
  AB5J72_37845 [XDS10523.1]
  AB5J72_34155 [XDS09868.1]
GH31
  AB5J72_10570 [XDS05600.1]
  AB5J72_02805 [XDS12810.1]
  AB5J72_34935 [XDS10012.1]
GH32
  AB5J72_41060 [XDS11072.1]
  AB5J72_41040 [XDS11068.1]
GH33
  AB5J72_16795 [XDS12947.1]
  AB5J72_15510 [XDS06498.1]
  AB5J72_40395 [XDS10962.1]
GH35
  AB5J72_16320 [XDS06647.1]
  AB5J72_14250 [XDS06260.1]
GH35+CBM51
  AB5J72_01660 [XDS04024.1]
GH36
  AB5J72_42850 [XDS11382.1]
GH38
  AB5J72_42365 [XDS11296.1]
  AB5J72_43900 [XDS11560.1]
GH39
  AB5J72_00765 [XDS03888.1]
  AB5J72_00650 (fragment) [XDS03874.1]
  AB5J72_00645 (fragment) [XDS03873.1]
  AB5J72_12520 [XDS05954.1]
GH42
  AB5J72_34920 [XDS10009.1]
  AB5J72_07325 [XDS05037.1]
GH43
  AB5J72_16330 (fragment) [XDS12942.1]
GH43+CBM13
  AB5J72_37660 [XDS10498.1]
GH46
  AB5J72_41850 [XDS11205.1]
  AB5J72_04680 [XDS04570.1]
GH51
  AB5J72_01420 [XDS03988.1]
  AB5J72_26225 [XDS08440.1]
  AB5J72_16325 [XDS06648.1]
  AB5J72_04840 (fragment) [XDS04595.1]
GH54+CBM13
  AB5J72_00685 [XDS03875.1]
GH54+CBM42
  AB5J72_15710 [XDS06532.1]
GH63
  AB5J72_16635 [XDS06702.1]
GH64
  AB5J72_04965 [XDS12827.1]
GH65
  AB5J72_43560 [XDS11504.1]
  AB5J72_02425 [XDS04159.1]
  AB5J72_45435 [XDS11836.1]
GH74
  AB5J72_34915 [XDS10008.1]
GH75
  AB5J72_07120 [XDS12843.1]
  AB5J72_40315 [XDS10947.1]
  AB5J72_23950 [XDS13017.1]
GH77
  AB5J72_17720 (MalQ) [XDS06893.1]
GH78
  AB5J72_47360 [XDS12156.1]
GH85
  AB5J72_43895 [XDS11559.1]
GH87+CBM32
  AB5J72_42430 [XDS11308.1]
GH88
  AB5J72_03675 [XDS04381.1]
GH89+CBM108
  AB5J72_02800 [XDS04224.1]
GH92
  AB5J72_23925 [XDS08023.1]
  AB5J72_37020 [XDS10385.1]
  AB5J72_43820 [XDS11544.1]
  AB5J72_46045 [XDS11938.1]
  AB5J72_03895 [XDS04422.1]
GH92+CBM13
  AB5J72_00525 [XDS03853.1]
GH95
  AB5J72_34925 [XDS10010.1]
  AB5J72_03335 [XDS04320.1]
  AB5J72_46655 [XDS12038.1]
GH105
  AB5J72_40350 [XDS10954.1]
GH114
  AB5J72_44915 [XDS11743.1]
GH135
  AB5J72_04620 [XDS04558.1]
  AB5J72_32040 [XDS09480.1]
GH146
  AB5J72_04230 [XDS04484.1]
GH146+GH146
  AB5J72_08735 [XDS05283.1]
GH154
  AB5J72_37770 [XDS10510.1]
GH171
  AB5J72_12310 [XDS05914.1]
GH176
  AB5J72_16640 [XDS06703.1]
  AB5J72_35555 [XDS10121.1]
GH178
  AB5J72_15805 [XDS06549.1]
GH184
  AB5J72_39610 [XDS10837.1]
  AB5J72_31820 [XDS09440.1]
  AB5J72_38550 [XDS10648.1]
GHnc
  AB5J72_18115 [XDS06964.1]
  AB5J72_14160 [XDS06244.1]
  AB5J72_03055 [XDS04270.1]
  AB5J72_01435 [XDS03991.1]
  AB5J72_15880 [XDS06564.1]
  AB5J72_13000 [XDS06037.1]
  AB5J72_29180 [XDS08967.1]
  AB5J72_30300 [XDS09167.1]
GHnc+CBM50
  AB5J72_43670 [XDS11523.1]
  AB5J72_20240 [XDS07352.1]
  AB5J72_20245 [XDS07353.1]
  AB5J72_12730 [XDS05992.1]
  AB5J72_43785 [XDS11538.1]
GT1
  AB5J72_09830 [XDS05478.1]
  AB5J72_21520 [XDS07588.1]
  AB5J72_45225 [XDS13219.1]
GT2
  AB5J72_30595 [XDS13082.1]
  AB5J72_04175 [XDS04473.1]
  AB5J72_02765 [XDS04220.1]
  AB5J72_19630 [XDS07242.1]
  AB5J72_25025 [XDS08217.1]
  AB5J72_07865 [XDS05132.1]
  AB5J72_19660 [XDS07248.1]
  AB5J72_12500 [XDS05950.1]
  AB5J72_02770 [XDS04221.1]
  AB5J72_10770 [XDS05637.1]
  AB5J72_19920 [XDS07292.1]
  AB5J72_31120 [XDS09313.1]
  AB5J72_24295 [XDS08082.1]
  AB5J72_18915 [XDS07111.1]
  AB5J72_31110 [XDS09311.1]
  AB5J72_19600 [XDS07237.1]
  AB5J72_00315 [XDS03827.1]
GT4
  AB5J72_10710 [XDS05625.1]
  AB5J72_18155 [XDS06969.1]
  AB5J72_14900 [XDS06381.1]
  AB5J72_12850 [XDS06013.1]
  AB5J72_32025 [XDS09478.1]
  AB5J72_04645 (PelF) [XDS04563.1]
  AB5J72_18035 [XDS06949.1]
  AB5J72_43800 (GlgA) [XDS11540.1]
  AB5J72_23015 (MshA) [XDS07864.1]
  AB5J72_17605 [XDS12958.1]
  AB5J72_42205 [XDS13188.1]
  AB5J72_18020 [XDS06946.1]
  AB5J72_15815 [XDS06551.1]
  AB5J72_10715 [XDS05626.1]
  AB5J72_21130 [XDS07512.1]
  AB5J72_11310 [XDS05739.1]
GT20
  AB5J72_22585 [XDS07787.1]
  AB5J72_00615 [XDS03868.1]
GT28
  AB5J72_46060 [XDS11940.1]
  AB5J72_22740 [XDS07814.1]
  AB5J72_27175 [XDS13050.1]
  AB5J72_14635 (MurG) [XDS06332.1]
  AB5J72_45040 [XDS13215.1]
GT35
  AB5J72_33385 [XDS09730.1]
GT39
  AB5J72_20525 [XDS07401.1]
GT51
  AB5J72_27230 [XDS08612.1]
  AB5J72_19150 [XDS12973.1]
  AB5J72_24855 [XDS08184.1]
  AB5J72_50735 [XDS12689.1]
  AB5J72_02750 [XDS04217.1]
  AB5J72_26350 [XDS08459.1]
  AB5J72_31385 [XDS09360.1]
GT81
  AB5J72_22580 [XDS13007.1]
GT87
  AB5J72_07255 [XDS12847.1]
  AB5J72_15900 [XDS06568.1]
  AB5J72_00485 [XDS03847.1]
GT119
  AB5J72_39615 [XDS10838.1]
  AB5J72_39605 (RodA) [XDS10836.1]
  AB5J72_14640 (FtsW) [XDS06333.1]
  AB5J72_32835 [XDS09629.1]
  AB5J72_25385 [XDS08285.1]
  AB5J72_17345 (RodA) [XDS06826.1]
GTnc
  AB5J72_12710 [XDS05988.1]
  AB5J72_42760 [XDS13195.1]
  AB5J72_38280 [XDS10597.1]
  AB5J72_33460 [XDS09743.1]
  AB5J72_27510 [XDS08660.1]
  AB5J72_19655 [XDS07247.1]
  AB5J72_19860 [XDS07281.1]
  AB5J72_12505 [XDS05951.1]
PL4
  AB5J72_37665 [XDS10499.1]
PL7
  AB5J72_45715 [XDS11887.1]
PL8
  AB5J72_34200 [XDS09877.1]
PL38
  AB5J72_10910 [XDS05665.1]
PL42
  AB5J72_44735 [XDS11710.1]
CE1
  AB5J72_06645 [XDS04922.1]
CE4
  AB5J72_38840 [XDS10699.1]
  AB5J72_27170 [XDS08603.1]
  AB5J72_07645 [XDS05094.1]
  AB5J72_50845 (fragment) [XDS12707.1]
  AB5J72_45975 [XDS11925.1]
  AB5J72_43340 [XDS11464.1]
  AB5J72_45035 [XDS11766.1]
  AB5J72_00710 [XDS03880.1]
  AB5J72_44045 [XDS11587.1]
  AB5J72_22745 [XDS07815.1]
CE4+GT2
  AB5J72_41860 [XDS11207.1]
  AB5J72_26345 [XDS08458.1]
CE7
  AB5J72_07215 [XDS05019.1]
CE8+GH28
  AB5J72_26075 [XDS08414.1]
CE9
  AB5J72_22610 (NagA) [XDS07791.1]
CE14
  AB5J72_31050 (McA) [XDS09302.1]
  AB5J72_31760 (MshB) [XDS09429.1]
AA10
  AB5J72_12615 [XDS05969.1]
  AB5J72_18870 [XDS07103.1]
  AB5J72_37365 [XDS10450.1]
CBM2
  AB5J72_37870 [XDS10528.1]
CBM2+GH18
  AB5J72_32995 [XDS09658.1]
  AB5J72_18695 [XDS07071.1]
CBM2+GH6
  AB5J72_00700 [XDS03878.1]
CBM4+GH6
  AB5J72_06075 [XDS04816.1]
CBM11+GH3
  AB5J72_34160 [XDS09869.1]
CBM13
  AB5J72_05990 [XDS04799.1]
  AB5J72_26255 [XDS13037.1]
  AB5J72_41235 [XDS11101.1]
  AB5J72_00655 [XDS12787.1]
  AB5J72_36550 [XDS10299.1]
  AB5J72_22215 [XDS07720.1]
  AB5J72_40100 (fragment) [XDS13176.1]
  AB5J72_50725 (fragment) [XDS12687.1]
  AB5J72_36390 [XDS10270.1]
CBM13+CBM13
  AB5J72_36210 [XDS10242.1]
CBM13+GH18
  AB5J72_43545 [XDS11501.1]
CBM13+GH19
  AB5J72_04030 [XDS04446.1]
CBM13+GH55
  AB5J72_43550 [XDS11502.1]
CBM13+GH62
  AB5J72_00770 [XDS03889.1]
CBM16+GH18
  AB5J72_31215 [XDS09331.1]
  AB5J72_34860 [XDS09998.1]
CBM35
  AB5J72_40365 [XDS10956.1]
  AB5J72_22625 [XDS07794.1]
CBM48+GH13
  AB5J72_37475 (GlgX) [XDS10467.1]
  AB5J72_33480 (GlgX) [XDS09745.1]
  AB5J72_33365 (GlgB) [XDS09726.1]
  AB5J72_37430 (TreZ) [XDS10461.1]
  AB5J72_05115 (GlgB) [XDS04644.1]
  AB5J72_05085 (GlgX) [XDS04639.1]
  AB5J72_35905 [XDS10187.1]
CBM50
  AB5J72_04105 [XDS12822.1]
CBM50+GHnc
  AB5J72_41360 [XDS11123.1]
CBM61+GH53
  AB5J72_07320 [XDS05036.1]
CBM63
  AB5J72_26230 [XDS08441.1]
CBMnc
  AB5J72_23515 [XDS07954.1]
  AB5J72_44985 [XDS11757.1]
  AB5J72_28665 [XDS08868.1]
  AB5J72_41740 (fragment) [XDS13186.1]
  AB5J72_09855 [XDS05483.1]
  AB5J72_44935 [XDS11747.1]
  AB5J72_49345 [XDS12474.1]
  AB5J72_20065 [XDS07320.1]
CBMnc+GH92
  AB5J72_37025 [XDS10386.1]

The entry described above is Streptomyces sp. CG1.